Coumarin biosynthesis (via 2-coumarate)

Organism: Humulus lupulus var. lupulus
Source: Plant Reactome R-HLP-1119284; GO: coumarin biosynthetic process (GO:0009805)

Inferred computationally, by protein orthology, from the curated rice pathway; names of forms and residue numbers follow that pathway's proteins.

Part of: Secondary metabolism

Steps:

Step 1. coumarinic acid-beta-D-glucoside+H2O->coumarinate+beta-D-glucose
Inputs: coumarinic acid-beta-D-glucoside + H2O
Outputs: coumarinate + beta-D-glucose
Compartment: cytosol
Enzyme or catalyst: Homologues of Os3bglu7 - beta-glucosidase (LOC_OS03G49600.1), beta-glucosidase activity (EC 3.2.1.21)
Where:
  coumarinic acid-beta-D-glucoside = 2-(beta-D-glucosyloxy)-cis-cinnamic acid
  coumarinate = 2-(beta-D-glucosyloxy)-cis-cinnamate
  beta-D-glucose = D-glucopyranose
  Homologues of Os3bglu7 - beta-glucosidase (LOC_OS03G49600.1) = any of HUMLU_pri_000241F.g85.t1, HUMLU_pri_007490F.g10.t1, HUMLU_pri_000238F.g8.t1

Members (3): HUMLU_pri_000238F.g8.t1, HUMLU_pri_000241F.g85.t1, HUMLU_pri_007490F.g10.t1